Fatty acid biosynthesis - Serpentinimonas raichei
KEGG pathway cbaa00061
Organism: Serpentinimonas raichei (Prokaryotes > Bacteria > Betaproteobacteria > Serpentinimonas)
The steps and any description are KEGG's general ones. This genome's genes are matched to them by orthology.
Class: Metabolism > Lipid metabolism

[Fatty acid biosynthesis, elongation (module M00083, complete in this genome)]
1. Acetyl-[acyl-carrier protein] + Malonyl-[acyl-carrier protein] => Acetoacetyl-[acp]. Acetyl-[acyl-carrier protein] + Malonyl-[acyl-carrier protein] <=> Acetoacetyl-[acp] + CO2 + Acyl-carrier protein (R04355, EC 2.3.1.179). Catalysed by 3-oxoacyl-[acyl-carrier-protein] synthase II: fabF1 (SRAA_1719).
2. Acetoacetyl-[acp] <=> (3R)-3-Hydroxybutanoyl-[acyl-carrier protein]. (3R)-3-Hydroxybutanoyl-[acyl-carrier protein] + NADP+ <=> Acetoacetyl-[acp] + NADPH + H+ (R04533, EC 1.1.1.100). Catalysed by 3-oxoacyl-[acyl-carrier protein] reductase: SRAA_1787, SRAA_0814, fabG (SRAA_1721), SRAA_0705.
3. (3R)-3-Hydroxybutanoyl-[acyl-carrier protein] <=> But-2-enoyl-[acyl-carrier protein]. (3R)-3-Hydroxybutanoyl-[acyl-carrier protein] <=> But-2-enoyl-[acyl-carrier protein] + H2O (R04428, EC 4.2.1.59). Catalysed by 3-hydroxyacyl-[acyl-carrier-protein] dehydratase: SRAA_0731.
4. But-2-enoyl-[acyl-carrier protein] <=> Butyryl-[acp]. Butyryl-[acp] + NAD+ <=> But-2-enoyl-[acyl-carrier protein] + NADH + H+ (R04429, EC 1.3.1.9). Catalysed by enoyl-[acyl-carrier protein] reductase I: SRAA_0657, fabI (SRAA_2207). Alternatively: Butyryl-[acp] + NADP+ <=> But-2-enoyl-[acyl-carrier protein] + NADPH + H+ (R04430, EC 1.3.1.10). Catalysed by enoyl-[acyl-carrier protein] reductase I: SRAA_0657, fabI.
5. Butyryl-[acp] + Malonyl-[acyl-carrier protein] => 3-Oxohexanoyl-[acp]. Butyryl-[acp] + Malonyl-[acyl-carrier protein] <=> 3-Oxohexanoyl-[acp] + CO2 + Acyl-carrier protein (R04952, EC 2.3.1.179). Catalysed by 3-oxoacyl-[acyl-carrier-protein] synthase II: fabF1.
6. 3-Oxohexanoyl-[acp] <=> (3R)-3-Hydroxyhexanoyl-[acyl-carrier protein]. (3R)-3-Hydroxyhexanoyl-[acyl-carrier protein] + NADP+ <=> 3-Oxohexanoyl-[acp] + NADPH + H+ (R04953, EC 1.1.1.100). Catalysed by 3-oxoacyl-[acyl-carrier protein] reductase: SRAA_1787, SRAA_0814, fabG, SRAA_0705.
7. (3R)-3-Hydroxyhexanoyl-[acyl-carrier protein] <=> trans-Hex-2-enoyl-[acp]. (3R)-3-Hydroxyhexanoyl-[acyl-carrier protein] <=> trans-Hex-2-enoyl-[acp] + H2O (R04954, EC 4.2.1.59). Catalysed by 3-hydroxyacyl-[acyl-carrier-protein] dehydratase: SRAA_0731.
8. trans-Hex-2-enoyl-[acp] <=> Hexanoyl-[acp]. Hexanoyl-[acp] + NAD+ <=> trans-Hex-2-enoyl-[acp] + NADH + H+ (R04955, EC 1.3.1.9). Catalysed by enoyl-[acyl-carrier protein] reductase I: SRAA_0657, fabI. Alternatively: Hexanoyl-[acp] + NADP+ <=> trans-Hex-2-enoyl-[acp] + NADPH + H+ (R04956, EC 1.3.1.10). Catalysed by enoyl-[acyl-carrier protein] reductase I: SRAA_0657, fabI.
9. Hexanoyl-[acp] + Malonyl-[acyl-carrier protein] => 3-Oxooctanoyl-[acp]. Hexanoyl-[acp] + Malonyl-[acyl-carrier protein] <=> 3-Oxooctanoyl-[acp] + CO2 + Acyl-carrier protein (R04957, EC 2.3.1.179). Catalysed by 3-oxoacyl-[acyl-carrier-protein] synthase II: fabF1.
10. 3-Oxooctanoyl-[acp] <=> (3R)-3-Hydroxyoctanoyl-[acyl-carrier protein]. (3R)-3-Hydroxyoctanoyl-[acyl-carrier protein] + NADP+ <=> 3-Oxooctanoyl-[acp] + NADPH + H+ (R04536, EC 1.1.1.100). Catalysed by 3-oxoacyl-[acyl-carrier protein] reductase: SRAA_1787, SRAA_0814, fabG, SRAA_0705.
11. (3R)-3-Hydroxyoctanoyl-[acyl-carrier protein] <=> trans-Oct-2-enoyl-[acp]. (3R)-3-Hydroxyoctanoyl-[acyl-carrier protein] <=> trans-Oct-2-enoyl-[acp] + H2O (R04537, EC 4.2.1.59). Catalysed by 3-hydroxyacyl-[acyl-carrier-protein] dehydratase: SRAA_0731.
12. trans-Oct-2-enoyl-[acp] <=> Octanoyl-[acp]. Octanoyl-[acp] + NAD+ <=> trans-Oct-2-enoyl-[acp] + NADH + H+ (R04958, EC 1.3.1.9). Catalysed by enoyl-[acyl-carrier protein] reductase I: SRAA_0657, fabI. Alternatively: Octanoyl-[acp] + NADP+ <=> trans-Oct-2-enoyl-[acp] + NADPH + H+ (R04959, EC 1.3.1.10). Catalysed by enoyl-[acyl-carrier protein] reductase I: SRAA_0657, fabI.
13. Octanoyl-[acp] + Malonyl-[acyl-carrier protein] => 3-Oxodecanoyl-[acp]. Octanoyl-[acp] + Malonyl-[acyl-carrier protein] <=> 3-Oxodecanoyl-[acp] + CO2 + Acyl-carrier protein (R04960, EC 2.3.1.179). Catalysed by 3-oxoacyl-[acyl-carrier-protein] synthase II: fabF1.
14. 3-Oxodecanoyl-[acp] <=> (3R)-3-Hydroxydecanoyl-[acyl-carrier protein]. (3R)-3-Hydroxydecanoyl-[acyl-carrier protein] + NADP+ <=> 3-Oxodecanoyl-[acp] + NADPH (R04534, EC 1.1.1.100). Catalysed by 3-oxoacyl-[acyl-carrier protein] reductase: SRAA_1787, SRAA_0814, fabG, SRAA_0705.
15. (3R)-3-Hydroxydecanoyl-[acyl-carrier protein] <=> trans-Dec-2-enoyl-[acp]. (3R)-3-Hydroxydecanoyl-[acyl-carrier protein] <=> trans-Dec-2-enoyl-[acp] + H2O (R04535, EC 4.2.1.59). Catalysed by 3-hydroxyacyl-[acyl-carrier-protein] dehydratase: SRAA_0731.
16. trans-Dec-2-enoyl-[acp] <=> Decanoyl-[acp]. Decanoyl-[acp] + NAD+ <=> trans-Dec-2-enoyl-[acp] + NADH + H+ (R04961, EC 1.3.1.9). Catalysed by enoyl-[acyl-carrier protein] reductase I: SRAA_0657, fabI. Alternatively: Decanoyl-[acp] + NADP+ <=> trans-Dec-2-enoyl-[acp] + NADPH + H+ (R04962, EC 1.3.1.10). Catalysed by enoyl-[acyl-carrier protein] reductase I: SRAA_0657, fabI.
17. Decanoyl-[acp] + Malonyl-[acyl-carrier protein] => 3-Oxododecanoyl-[acp]. Decanoyl-[acp] + Malonyl-[acyl-carrier protein] <=> 3-Oxododecanoyl-[acp] + CO2 + Acyl-carrier protein (R04963, EC 2.3.1.179). Catalysed by 3-oxoacyl-[acyl-carrier-protein] synthase II: fabF1.
18. 3-Oxododecanoyl-[acp] <=> (3R)-3-Hydroxydodecanoyl-[acyl-carrier protein]. (3R)-3-Hydroxydodecanoyl-[acyl-carrier protein] + NADP+ <=> 3-Oxododecanoyl-[acp] + NADPH + H+ (R04964, EC 1.1.1.100). Catalysed by 3-oxoacyl-[acyl-carrier protein] reductase: SRAA_1787, SRAA_0814, fabG, SRAA_0705.
19. (3R)-3-Hydroxydodecanoyl-[acyl-carrier protein] <=> trans-Dodec-2-enoyl-[acp]. (3R)-3-Hydroxydodecanoyl-[acyl-carrier protein] <=> trans-Dodec-2-enoyl-[acp] + H2O (R04965, EC 4.2.1.59). Catalysed by 3-hydroxyacyl-[acyl-carrier-protein] dehydratase: SRAA_0731.
20. trans-Dodec-2-enoyl-[acp] <=> Dodecanoyl-[acyl-carrier protein]. Dodecanoyl-[acyl-carrier protein] + NAD+ <=> trans-Dodec-2-enoyl-[acp] + NADH + H+ (R04724, EC 1.3.1.9). Catalysed by enoyl-[acyl-carrier protein] reductase I: SRAA_0657, fabI. Alternatively: Dodecanoyl-[acyl-carrier protein] + NADP+ <=> trans-Dodec-2-enoyl-[acp] + NADPH + H+ (R04725, EC 1.3.1.10). Catalysed by enoyl-[acyl-carrier protein] reductase I: SRAA_0657, fabI.
21. Dodecanoyl-[acyl-carrier protein] + Malonyl-[acyl-carrier protein] => 3-Oxotetradecanoyl-[acp]. Dodecanoyl-[acyl-carrier protein] + Malonyl-[acyl-carrier protein] <=> 3-Oxotetradecanoyl-[acp] + CO2 + Acyl-carrier protein (R04726, EC 2.3.1.179). Catalysed by 3-oxoacyl-[acyl-carrier-protein] synthase II: fabF1.
22. 3-Oxotetradecanoyl-[acp] <=> (3R)-3-Hydroxytetradecanoyl-[acyl-carrier protein]. (3R)-3-Hydroxytetradecanoyl-[acyl-carrier protein] + NADP+ <=> 3-Oxotetradecanoyl-[acp] + NADPH + H+ (R04566, EC 1.1.1.100). Catalysed by 3-oxoacyl-[acyl-carrier protein] reductase: SRAA_1787, SRAA_0814, fabG, SRAA_0705.
23. (3R)-3-Hydroxytetradecanoyl-[acyl-carrier protein] <=> trans-Tetradec-2-enoyl-[acp]. (3R)-3-Hydroxytetradecanoyl-[acyl-carrier protein] <=> trans-Tetradec-2-enoyl-[acp] + H2O (R04568, EC 4.2.1.59). Catalysed by 3-hydroxyacyl-[acyl-carrier-protein] dehydratase: SRAA_0731.
24. trans-Tetradec-2-enoyl-[acp] <=> Tetradecanoyl-[acp]. Tetradecanoyl-[acp] + NAD+ <=> trans-Tetradec-2-enoyl-[acp] + NADH + H+ (R04966, EC 1.3.1.9). Catalysed by enoyl-[acyl-carrier protein] reductase I: SRAA_0657, fabI. Alternatively: Tetradecanoyl-[acp] + NADP+ <=> trans-Tetradec-2-enoyl-[acp] + NADPH + H+ (R04967, EC 1.3.1.10). Catalysed by enoyl-[acyl-carrier protein] reductase I: SRAA_0657, fabI.
25. Tetradecanoyl-[acp] + Malonyl-[acyl-carrier protein] => 3-Oxohexadecanoyl-[acp]. Tetradecanoyl-[acp] + Malonyl-[acyl-carrier protein] <=> 3-Oxohexadecanoyl-[acp] + CO2 + Acyl-carrier protein (R04968, EC 2.3.1.179). Catalysed by 3-oxoacyl-[acyl-carrier-protein] synthase II: fabF1.
26. 3-Oxohexadecanoyl-[acp] <=> (3R)-3-Hydroxypalmitoyl-[acyl-carrier protein]. (3R)-3-Hydroxypalmitoyl-[acyl-carrier protein] + NADP+ <=> 3-Oxohexadecanoyl-[acp] + NADPH + H+ (R04543, EC 1.1.1.100). Catalysed by 3-oxoacyl-[acyl-carrier protein] reductase: SRAA_1787, SRAA_0814, fabG, SRAA_0705.
27. (3R)-3-Hydroxypalmitoyl-[acyl-carrier protein] <=> trans-Hexadec-2-enoyl-[acp]. (3R)-3-Hydroxypalmitoyl-[acyl-carrier protein] <=> trans-Hexadec-2-enoyl-[acp] + H2O (R04544, EC 4.2.1.59). Catalysed by 3-hydroxyacyl-[acyl-carrier-protein] dehydratase: SRAA_0731.
28. trans-Hexadec-2-enoyl-[acp] <=> Hexadecanoyl-[acp]. Hexadecanoyl-[acp] + NAD+ <=> trans-Hexadec-2-enoyl-[acp] + NADH + H+ (R04969, EC 1.3.1.9). Catalysed by enoyl-[acyl-carrier protein] reductase I: SRAA_0657, fabI. Alternatively: Hexadecanoyl-[acp] + NADP+ <=> trans-Hexadec-2-enoyl-[acp] + NADPH + H+ (R04970, EC 1.3.1.10). Catalysed by enoyl-[acyl-carrier protein] reductase I: SRAA_0657, fabI.

[Fatty acid biosynthesis, initiation (module M00082, complete in this genome)]
1. Acetyl-CoA <=> Malonyl-CoA. ATP + Acetyl-CoA + HCO3- <=> ADP + Orthophosphate + Malonyl-CoA (R00742, EC 6.4.1.2). Catalysed by acetyl-CoA carboxylase, biotin carboxylase subunit: accC (SRAA_1641); acetyl-CoA carboxylase carboxyl transferase subunit alpha: accA (SRAA_1248); acetyl-CoA carboxylase carboxyl transferase subunit beta: accD (SRAA_1704); acetyl-CoA carboxylase biotin carboxyl carrier protein: bccP (SRAA_1642).
2. Malonyl-CoA => Malonyl-[acyl-carrier protein]. Malonyl-CoA + Acyl-carrier protein <=> CoA + Malonyl-[acyl-carrier protein] (R01626, EC 2.3.1.39). Catalysed by [acyl-carrier-protein] S-malonyltransferase: SRAA_1722.
3. From the substrate of step 1: Acetyl-CoA => Acetyl-[acyl-carrier protein]. Reaction R01624. No gene is listed for this step.
4. Acetyl-[acyl-carrier protein] + Malonyl-[acyl-carrier protein] => Acetoacetyl-[acp]. Reaction R04355 (fabF1), as in step 1 of module M00083.
Alternative to steps 3-4: Acetyl-CoA + Malonyl-[acyl-carrier protein] => Acetoacetyl-[acp]. Acetyl-CoA + Malonyl-[acyl-carrier protein] <=> Acetoacetyl-[acp] + CoA + CO2 (R10707, EC 2.3.1.180). Catalysed by 3-oxoacyl-[acyl-carrier-protein] synthase III: fabH1 (SRAA_1723).

[Further reactions]
Hexadecanoic acid => Palmitoyl-CoA. ATP + Hexadecanoic acid + CoA <=> AMP + Palmitoyl-CoA + Diphosphate (R01280, EC 6.2.1.3). Catalysed by long-chain-fatty-acid---CoA ligase: SRAA_2041, SRAA_2285, SRAA_1887, SRAA_1832.
Acyl-[acyl-carrier protein] + Malonyl-[acyl-carrier protein] => 3-Oxoacyl-[acyl-carrier protein]. Acyl-[acyl-carrier protein] + Malonyl-[acyl-carrier protein] <=> 3-Oxoacyl-[acyl-carrier protein] + CO2 + Acyl-carrier protein (R02768, EC 2.3.1.179). Catalysed by 3-oxoacyl-[acyl-carrier-protein] synthase II: fabF1.
3-Oxoacyl-[acyl-carrier protein] <=> (3R)-3-Hydroxyacyl-[acyl-carrier protein]. (3R)-3-Hydroxyacyl-[acyl-carrier protein] + NADP+ <=> 3-Oxoacyl-[acyl-carrier protein] + NADPH + H+ (R02767, EC 1.1.1.100). Catalysed by 3-oxoacyl-[acyl-carrier protein] reductase: SRAA_1787, SRAA_0814, fabG, SRAA_0705.
(3R)-3-Hydroxyacyl-[acyl-carrier protein] <=> trans-2,3-Dehydroacyl-[acyl-carrier protein]. (3R)-3-Hydroxyacyl-[acyl-carrier protein] <=> trans-2,3-Dehydroacyl-[acyl-carrier protein] + H2O (R10208, EC 4.2.1.59). Catalysed by 3-hydroxyacyl-[acyl-carrier-protein] dehydratase: SRAA_0731.
trans-2,3-Dehydroacyl-[acyl-carrier protein] <=> Acyl-[acyl-carrier protein]. Acyl-[acyl-carrier protein] + NAD+ <=> trans-2,3-Dehydroacyl-[acyl-carrier protein] + NADH + H+ (R01403, EC 1.3.1.9). Catalysed by enoyl-[acyl-carrier protein] reductase I: SRAA_0657, fabI.
trans-2,3-Dehydroacyl-[acyl-carrier protein] <=> Acyl-[acyl-carrier protein]. Acyl-[acyl-carrier protein] + NADP+ <=> trans-2,3-Dehydroacyl-[acyl-carrier protein] + NADPH + H+ (R01404, EC 1.3.1.10). Catalysed by enoyl-[acyl-carrier protein] reductase I: SRAA_0657, fabI.
Hexadecanoyl-[acp] + Malonyl-[acyl-carrier protein] => 3-Oxostearoyl-[acp]. Hexadecanoyl-[acp] + Malonyl-[acyl-carrier protein] <=> 3-Oxostearoyl-[acp] + Acyl-carrier protein + CO2 (R07762, EC 2.3.1.179). Catalysed by 3-oxoacyl-[acyl-carrier-protein] synthase II: fabF1.
3-Oxostearoyl-[acp] <=> (3R)-3-Hydroxyoctadecanoyl-[acyl-carrier protein]. 3-Oxostearoyl-[acp] + NADPH + H+ <=> (3R)-3-Hydroxyoctadecanoyl-[acyl-carrier protein] + NADP+ (R07763, EC 1.1.1.100). Catalysed by 3-oxoacyl-[acyl-carrier protein] reductase: SRAA_1787, SRAA_0814, fabG, SRAA_0705.
(3R)-3-Hydroxyoctadecanoyl-[acyl-carrier protein] <=> (2E)-Octadecenoyl-[acp]. (3R)-3-Hydroxyoctadecanoyl-[acyl-carrier protein] <=> (2E)-Octadecenoyl-[acp] + H2O (R07764, EC 2.3.1.-, 4.2.1.-). Catalysed by 3-hydroxyacyl-[acyl-carrier-protein] dehydratase: SRAA_0731.
(2E)-Octadecenoyl-[acp] <=> Octadecanoyl-[acyl-carrier protein]. (2E)-Octadecenoyl-[acp] + NADH + H+ <=> Octadecanoyl-[acyl-carrier protein] + NAD+ (R07765, EC 1.3.1.9). Catalysed by enoyl-[acyl-carrier protein] reductase I: SRAA_0657, fabI.
Long-chain fatty acid => Long-chain acyl-CoA. ATP + Long-chain fatty acid + CoA <=> AMP + Diphosphate + Long-chain acyl-CoA (R00390, EC 6.2.1.3). Catalysed by long-chain-fatty-acid---CoA ligase: SRAA_2041, SRAA_2285, SRAA_1887, SRAA_1832.

[Other genes on the map]
acpP (SRAA_1720): acyl carrier protein [K02078]

[Modules complete in this genome]
beta-Oxidation, acyl-CoA synthesis (M00086)
Fatty acid biosynthesis, initiation (M00082)
Fatty acid biosynthesis, elongation (M00083)
